MapMan bin: Lipid metabolism > glycerolipid synthesis > phosphatidylcholine > CDP-choline pathway > CTP:phosphorylcholine cytidylyltransferase
Species: Arabidopsis thaliana
Database: MapMan bin assignment (Mercator4 X4, Ensembl Plants 39)
Identifier: 5.2.3.1.2
Parent bin: Lipid metabolism > glycerolipid synthesis > phosphatidylcholine > CDP-choline pathway

Genes assigned to this bin (1):
- CCT1 (phosphorylcholine cytidylyltransferase)
